RNA biosynthesis > DNA-dependent RNA polymerase complexes > RNA polymerase V complex
Zea mays, MapMan bin assignment (MapMan store resource 537)

Identifier: 15.1.5
Parent bin: RNA biosynthesis > DNA-dependent RNA polymerase complexes
Child terms with annotated genes: RNA biosynthesis > DNA-dependent RNA polymerase complexes > RNA polymerase V complex > subunit NRPE1 (2); RNA biosynthesis > DNA-dependent RNA polymerase complexes > RNA polymerase V complex > subunit NRPE2 (3); RNA biosynthesis > DNA-dependent RNA polymerase complexes > RNA polymerase V complex > subunit NRPE3 (1); RNA biosynthesis > DNA-dependent RNA polymerase complexes > RNA polymerase V complex > subunit NRPE4 (1); RNA biosynthesis > DNA-dependent RNA polymerase complexes > RNA polymerase V complex > subunit NRPE5 (1); RNA biosynthesis > DNA-dependent RNA polymerase complexes > RNA polymerase V complex > subunit NRPE7 (1); RNA biosynthesis > DNA-dependent RNA polymerase complexes > RNA polymerase V complex > subunit NRPE9 (4); RNA biosynthesis > DNA-dependent RNA polymerase complexes > RNA polymerase V complex > subunit NRPE11 (3)

RNA biosynthesis > DNA-dependent RNA polymerase complexes > RNA polymerase V complex > subunit NRPE1 (2):
LOC103654914, Zm00001d039307

RNA biosynthesis > DNA-dependent RNA polymerase complexes > RNA polymerase V complex > subunit NRPE2 (3):
- LOC100037782 (required to maintain repression 7)
- LOC100194099 (putative DNA-directed RNA polymerase subunit family protein)
- LOC103641221 (DNA-directed RNA polymerases IV and V subunit 2)

RNA biosynthesis > DNA-dependent RNA polymerase complexes > RNA polymerase V complex > subunit NRPE3 (1):
- LOC100282883 (uncharacterized LOC100282883)

RNA biosynthesis > DNA-dependent RNA polymerase complexes > RNA polymerase V complex > subunit NRPE4 (1):
LOC100191330

RNA biosynthesis > DNA-dependent RNA polymerase complexes > RNA polymerase V complex > subunit NRPE5 (1):
LOC100381436

RNA biosynthesis > DNA-dependent RNA polymerase complexes > RNA polymerase V complex > subunit NRPE7 (1):
LOC100284005

RNA biosynthesis > DNA-dependent RNA polymerase complexes > RNA polymerase V complex > subunit NRPE9 (4):
- LOC103646824 (DNA-directed RNA polymerases II, IV and V subunit 9A)
- LOC100282092 (NUT protein - RNA polymerase subunit pseudogene)
- LOC100285329 (DNA-directed RNA polymerase II 14.5 kDa polypeptide)
- LOC100284267 (DNA-directed RNA polymerase subunit)

RNA biosynthesis > DNA-dependent RNA polymerase complexes > RNA polymerase V complex > subunit NRPE11 (3):
- LOC103627413 (DNA-directed RNA polymerases II, IV and V subunit 11)
- LOC109939981 (DNA-directed RNA polymerases II, IV and V subunit 11)
- LOC109939982 (DNA-directed RNA polymerases II, IV and V subunit 11)
